One subsystem of 2838238.5 (emmamglass/PATHGENN), a genome-scale metabolic model of Leptospira sp. mild_001: 14 reactions and 27 genes.
The model file names no subsystems; reactions are grouped by the subsystem or pathway that their identifiers have in BiGG, VMH, KEGG or MetaCyc, so a group may be only a fragment of its pathway.
Gene identifiers with a prefix, such as tdn:Suden_0602, appear to be sequence matches in KEGG and can belong to other species.

1. 2-Oxosuccinamate amidohydrolase, EC 3.5.1.-, 3.5.1.3
   2-Oxosuccinamate + H2O <=> NH3 + Oxaloacetate  (cytosol)
   Genes: tdn:Suden_0602 or grc:GI584_06905 or fpl:Ferp_1774 or hgn:E6W36_08880 or lie:LIF_A0194 or sod:Sant_1609

2. 2-oxoglutarate-glutamate aminotransferase, EC 2.6.1.1
   2-Oxoglutarate + L-Aspartate <=> Oxaloacetate + L-Glutamate  (cytosol)
   Genes: lic:LIC_11790 or kst:KSMBR1_2855 or pho:PH0771

3. ALT, EC 2.6.1.2
   L-Alanine + 2-Oxoglutarate <=> Pyruvate + L-Glutamate  (cytosol)
   Genes: lis:LIL_13438 or lie:LIF_A2468

4. Glutamate-Ammonia Ligase, EC 6.3.1.2
   ATP + NH3 + L-Glutamate => ADP + Phosphate + L-Glutamine + H+  (cytosol)
   Genes: lil:LA_1313

5. GLUN, EC 3.5.1.2, 3.5.1.38, 6.3.5.4
   H2O + L-Glutamine => NH3 + L-Glutamate  (cytosol)
   Genes: haxi:HAALTHF_04080n or fmi:F0R74_09270 or lil:LA_0727 or ctc:CTC_01706 or hht:F506_08165 or lil:LA_1239

6. Glucosamine--Fructose-6-Phosphate Aminotransferase (Isomerizing), EC 2.6.1.16
   L-Glutamine + D-fructose-6-phosphate <=> D-Glucosamine phosphate + L-Glutamate  (cytosol)
   Genes: red:roselon_00100 or lil:LA_3801

7. GOGAT, EC 1.4.1.13
   NADP + 2 L-Glutamate <=> NADPH + 2-Oxoglutarate + L-Glutamine + H+  (cytosol)
   Genes: lis:LIL_12783

8. Glutamate Dehydrogenase 2, EC 1.4.1.3, 1.4.1.4
   H2O + NADP + L-Glutamate <=> NADPH + NH3 + 2-Oxoglutarate + H+  (cytosol)
   Genes: lis:LIL_12783 or sacz:AOT14_29160

9. 2-Oxoglutaramate amidohydrolase, EC 3.5.1.-, 3.5.1.111, 3.5.1.3
   2-Oxoglutaramate + H2O <=> NH3 + 2-Oxoglutarate  (cytosol)
   Genes: tdn:Suden_0602 or grc:GI584_06905 or fpl:Ferp_1774 or hgn:E6W36_08880 or lie:LIF_A0194 or sod:Sant_1609

10. ASNN, EC 3.5.1.1, 3.5.1.38
   L-Asparagine + H2O => NH3 + L-Aspartate  (cytosol)
   Genes: lec:LGMK_02530 or hht:F506_08165

11. L-ASPARTATE-OXIDASE-RXN, EC 1.4.3.16, 1.4.3.2
   H2O + O2 + L-Aspartate => NH3 + H2O2 + Oxaloacetate  (cytosol)
   Genes: lil:LA_1511

12. ARGSS, EC 6.3.4.5
   ATP + L-Aspartate + Citrulline => L-Argininosuccinate + PPi + AMP + 2 H+  (cytosol)
   Genes: lil:LA_4165

13. 2-(Nomega-L-arginino)succinate arginine-lyase (fumarate-forming), EC 4.3.2.1
   L-Argininosuccinate <=> L-Arginine + Fumarate  (cytosol)
   Genes: lil:LA_2076

14. L-Aspartate ammonia-lyase, EC 3.5.1.38, 4.3.1.1
   L-Aspartate <=> NH3 + Fumarate  (cytosol)
   Genes: caby:Cabys_2095

Subsystem: Alanine, aspartate and glutamate metabolism